One carbon pool by folate - Neisseria dumasiana
KEGG pathway ndu00670
Organism: Neisseria dumasiana (Prokaryotes > Bacteria > Betaproteobacteria > Neisseria)
Derived from the reference map by orthology, which does not show that the pathway is active here.
Class: Metabolism > Metabolism of cofactors and vitamins

[C1-unit interconversion, prokaryotes (module M00140, complete in this genome)]
1) Tetrahydrofolate <=> 5,10-Methylenetetrahydrofolate. 5,10-Methylenetetrahydrofolate + Glycine + H2O <=> Tetrahydrofolate + L-Serine (R00945, EC 2.1.2.1). Catalysed by glycine hydroxymethyltransferase: LVJ88_03765.
2) 5,10-Methylenetetrahydrofolate <=> 5,10-Methenyltetrahydrofolate. 5,10-Methylenetetrahydrofolate + NADP+ <=> 5,10-Methenyltetrahydrofolate + NADPH (R01220, EC 1.5.1.5). Catalysed by methylenetetrahydrofolate dehydrogenase (NADP+) / methenyltetrahydrofolate cyclohydrolase: folD (LVJ88_11555).
3) 5,10-Methenyltetrahydrofolate <=> 10-Formyltetrahydrofolate. 5,10-Methenyltetrahydrofolate + H2O <=> 10-Formyltetrahydrofolate + H+ (R01655, EC 3.5.4.9). Catalysed by methylenetetrahydrofolate dehydrogenase (NADP+) / methenyltetrahydrofolate cyclohydrolase: folD.
4) 10-Formyltetrahydrofolate <=> Tetrahydrofolate. Tetrahydrofolate + Formate + ATP <=> ADP + Orthophosphate + 10-Formyltetrahydrofolate (R00943, EC 6.3.4.3). Catalysed by formate--tetrahydrofolate ligase: LVJ88_10165.

[Further reactions]
  Tetrahydrofolate <=> 5,10-Methylenetetrahydrofolate. [Protein]-S8-aminomethyldihydrolipoyllysine + Tetrahydrofolate <=> Dihydrolipoylprotein + 5,10-Methylenetetrahydrofolate + Ammonia (R04125, EC 2.1.2.10). Catalysed by glycine cleavage system T protein (aminomethyltransferase): gcvT (LVJ88_08315).
  5,10-Methylenetetrahydrofolate <=> Dihydrofolate. dUMP + 5,10-Methylenetetrahydrofolate <=> Dihydrofolate + dTMP (R02101, EC 2.1.1.45). Catalysed by thymidylate synthase: LVJ88_01465.
  Dihydrofolate <=> Tetrahydrofolate. Tetrahydrofolate + NAD+ <=> Dihydrofolate + NADH + H+ (R00936, EC 1.5.1.3). Catalysed by dihydrofolate reductase: LVJ88_12460.
  Dihydrofolate <=> Tetrahydrofolate. Tetrahydrofolate + NADP+ <=> Dihydrofolate + NADPH + H+ (R00939, EC 1.5.1.3). Catalysed by dihydrofolate reductase: LVJ88_12460.
  5,10-Methylenetetrahydrofolate => 5-Methyltetrahydrofolate. 5-Methyltetrahydrofolate + NAD+ <=> 5,10-Methylenetetrahydrofolate + NADH + H+ (R07168, EC 1.5.1.54). Catalysed by methylenetetrahydrofolate reductase (NADH): metF (LVJ88_06665).
  5,10-Methenyltetrahydrofolate => Folinic acid. Folinic acid <=> 5,10-Methenyltetrahydrofolate + H2O (R02300, EC 2.1.2.10). Catalysed by glycine cleavage system T protein (aminomethyltransferase): gcvT.
  Folinic acid => 5,10-Methenyltetrahydrofolate. ATP + Folinic acid + H+ <=> ADP + Orthophosphate + 5,10-Methenyltetrahydrofolate (R02301, EC 6.3.3.2). Catalysed by 5-formyltetrahydrofolate cyclo-ligase: LVJ88_12140.
  5,10-Methenyltetrahydrofolate => Tetrahydrofolate. 5'-Phosphoribosylglycinamide + 5,10-Methenyltetrahydrofolate + H2O <=> 5'-Phosphoribosyl-N-formylglycinamide + Tetrahydrofolate (R04326, EC 2.1.2.2). Catalysed by phosphoribosylglycinamide formyltransferase 1: purN (LVJ88_03645).
  10-Formyltetrahydrofolate => Tetrahydrofolate. L-Methionyl-tRNA + 10-Formyltetrahydrofolate <=> Tetrahydrofolate + N-Formylmethionyl-tRNA (R03940, EC 2.1.2.9). Catalysed by methionyl-tRNA formyltransferase: fmt (LVJ88_10650), LVJ88_11270.
  10-Formyltetrahydrofolate <=> Tetrahydrofolate. 10-Formyltetrahydrofolate + 5'-Phosphoribosylglycinamide <=> Tetrahydrofolate + 5'-Phosphoribosyl-N-formylglycinamide (R04325, EC 2.1.2.2). Catalysed by phosphoribosylglycinamide formyltransferase 1: purN.
  10-Formyltetrahydrofolate <=> Tetrahydrofolate. 10-Formyltetrahydrofolate + 1-(5'-Phosphoribosyl)-5-amino-4-imidazolecarboxamide <=> Tetrahydrofolate + 1-(5'-Phosphoribosyl)-5-formamido-4-imidazolecarboxamide (R04560, EC 2.1.2.3). Catalysed by phosphoribosylaminoimidazolecarboxamide formyltransferase / IMP cyclohydrolase: purH (LVJ88_10415).
  Folate => Tetrahydrofolate. Tetrahydrofolate + 2 NAD+ <=> Folate + 2 NADH + 2 H+ (R00937, EC 1.5.1.3). Catalysed by dihydrofolate reductase: LVJ88_12460.
  Folate => Tetrahydrofolate. Tetrahydrofolate + 2 NADP+ <=> Folate + 2 NADPH + 2 H+ (R00940, EC 1.5.1.3). Catalysed by dihydrofolate reductase: LVJ88_12460.
  Folate <=> Dihydrofolate. Dihydrofolate + NAD+ <=> Folate + NADH + H+ (R02235, EC 1.5.1.3). Catalysed by dihydrofolate reductase: LVJ88_12460.
  Folate <=> Dihydrofolate. Dihydrofolate + NADP+ <=> Folate + NADPH + H+ (R02236, EC 1.5.1.3). Catalysed by dihydrofolate reductase: LVJ88_12460.

[Modules complete in this genome]
  Tetrahydrofolate biosynthesis, GTP => THF (M00126)
  C1-unit interconversion, prokaryotes (M00140)
  Betaine biosynthesis, choline => betaine (M00555)
  Glycine cleavage system (M00621)
